Molybdopterin biosynthesis in Methanobacterium lacus AL-21

Genome GCF_000191585.1 (Euryarchaeota); 10 of 12 orthologous groups present.

- ModA, ABC-type molybdate transport system, periplasmic component (COG0725): METBO_RS12400 (WP_013646068.1, 350 aa)
- MoaA, GTP 3',8-cyclase MoaA (COG2896; EC 4.1.99.22): METBO_RS12465 (WP_013646081.1, 320 aa)
  GTP + AH2 + S-adenosyl-L-methionine = (8S)-3',8-cyclo-7,8-dihydroguanosine 5'-triphosphate + 5'-deoxyadenosine + L-methionine + A + H(+)
- MoaC, Molybdenum cofactor biosynthesis enzyme MoaC (COG0315; EC 4.6.1.17): METBO_RS09460 (WP_013645485.1, 156 aa)
  (8S)-3',8-cyclo-7,8-dihydroguanosine 5'-triphosphate = cyclic pyranopterin phosphate + diphosphate
- MoaE, Molybdopterin synthase catalytic subunit MoaE (COG0314; EC 2.8.1.12): METBO_RS04995 (WP_013644589.1, 145 aa)
  2 [molybdopterin-synthase sulfur-carrier protein]-C-terminal-Gly-aminoethanethioate + cyclic pyranopterin phosphate + H2O = molybdopterin + 2 [molybdopterin-synthase sulfur-carrier protein]-C-terminal Gly-Gly + 2 H(+)
- MoaD, Molybdopterin synthase sulfur carrier subunit MoaD (COG1977; EC 2.8.1.12): METBO_RS05940 (WP_013644780.1, 93 aa)
  2 [molybdopterin-synthase sulfur-carrier protein]-C-terminal-Gly-aminoethanethioate + cyclic pyranopterin phosphate + H2O = molybdopterin + 2 [molybdopterin-synthase sulfur-carrier protein]-C-terminal Gly-Gly + 2 H(+)
- MobA, Molybdopterin-guanine dinucleotide biosynthesis protein A (COG0746; EC 2.7.7.77): METBO_RS04960 (WP_013644582.1, 203 aa)
  Mo-molybdopterin + GTP + H(+) = Mo-molybdopterin guanine dinucleotide + diphosphate
- MobB, Molybdopterin-guanine dinucleotide biosynthesis adapter protein (COG1763): METBO_RS12460 (WP_013646080.1, 236 aa)
- ThiF, Molybdopterin biosynthesis adenylyltransferase (COG0476; EC 2.7.7.80): METBO_RS06045 (WP_013644802.1, 338 aa), METBO_RS12300 (WP_013646047.1, 250 aa)
  [molybdopterin-synthase sulfur-carrier protein]-C-terminal Gly-Gly + ATP + H(+) = [molybdopterin-synthase sulfur-carrier protein]-C-terminal Gly-Gly-AMP + diphosphate
- MoeA, Molybdopterin Mo-transferase (COG0303; EC 2.10.1.1): METBO_RS00740 (WP_013643750.1, 404 aa), METBO_RS11710 (WP_227717227.1, 417 aa)
  adenylyl-molybdopterin + molybdate = Mo-molybdopterin + AMP + H(+)
- MoaB, Molybdopterin adenylyltransferase MoaB/MogA (COG0521; EC 2.7.7.75): METBO_RS03460 (WP_013644282.1, 174 aa)
  molybdopterin + ATP + H(+) = adenylyl-molybdopterin + diphosphate
Not found in this genome: ModB (COG4149), ModC (COG4148)
